RNA biosynthesis > transcriptional regulation > Homeobox  transcription factor superfamily > transcription factor (BEL)
Spirodela polyrhiza, MapMan bin assignment (PLAZA 5.0)

Identifier: 15.5.3.5
Parent bin: RNA biosynthesis > transcriptional regulation > Homeobox  transcription factor superfamily

Genes assigned to this bin (12):
- Spipo9G0027000
- Spipo6G0075000
- Spipo11G0018600
- Spipo24G0022000
- Spipo23G0011000
- Spipo18G0000800
- Spipo4G0108700
- Spipo3G0111600
- Spipo21G0030500
- Spipo2G0052100
- Spipo2G0114900
- Spipo2G0052000
